DTDP-L-rhamnose biosynthesis in Mesorhizobium atlanticum

Class: Carbohydrate biosynthesis. Proteins placed by automatic annotation (unreviewed entries).

Member: dTDP-4-dehydrorhamnose 3,5-epimerase (EC 5.1.3.13). Genes: rfbC (DPM35_03150, A0A330GY54)
  dTDP-4-dehydro-6-deoxy-alpha-D-glucose = dTDP-4-dehydro-beta-L-rhamnose [RHEA:16969]
Member: dTDP-4-dehydrorhamnose reductase (EC 1.1.1.133). Genes: rfbD (DPM35_03140, A0A330H2M2)
  dTDP-beta-L-rhamnose + NADP(+) = dTDP-4-dehydro-beta-L-rhamnose + NADPH + H(+) [RHEA:21796]
